AGORA2 Bifidobacterium longum BXY01: Pyrimidine catabolism
Organism: Bifidobacterium longum BXY01
11 reactions and 6 genes.

1. Cytosine Deaminase, EC 3.5.4.1
   cytosine + H2O + H+ => Ammonium + uracil  (cytosol)
   Genes: Bifidobacterium_longum_BXY01__.RAST.CDS.1539

2. DUTP Diphosphatase, EC 3.6.1.-, 3.6.1.23, 3.6.1.9
   dUTP + H2O => dUMP + H+ + Diphosphate  (cytosol)
   Genes: Bifidobacterium_longum_BXY01__.RAST.CDS.1228

3. 5-Nucleotidase (dUMP), EC 3.1.3.5, 3.1.3.89
   dUMP + H2O => Deoxyuridine + phosphate  (cytosol)
   Genes: Bifidobacterium_longum_BXY01__.RAST.CDS.1534 or Bifidobacterium_longum_BXY01__.RAST.CDS.1523

4. 5-Methylcytosine aminohydrolase, EC 3.5.4.1
   5-Methylcytosine + H2O + H+ => Ammonium + Thymine  (cytosol)
   Genes: Bifidobacterium_longum_BXY01__.RAST.CDS.1539

5. 5-Nucleotidase (dCMP), EC 3.1.3.5, 3.1.3.89
   dCMP + H2O => Deoxycytidine + phosphate  (cytosol)
   Genes: Bifidobacterium_longum_BXY01__.RAST.CDS.1534 or Bifidobacterium_longum_BXY01__.RAST.CDS.1523

6. Deoxycytidine Deaminase, EC 3.5.4.5
   Deoxycytidine + H2O + H+ => Deoxyuridine + Ammonium  (cytosol)
   Genes: Bifidobacterium_longum_BXY01__.RAST.CDS.909

7. 5-Nucleotidase (CMP), EC 3.1.3.5, 3.1.3.91
   CMP + H2O => Cytidine + phosphate  (cytosol)
   Genes: Bifidobacterium_longum_BXY01__.RAST.CDS.1534 or Bifidobacterium_longum_BXY01__.RAST.CDS.1523

8. Cytidine Deaminase, EC 3.5.4.5
   Cytidine + H2O + H+ => Ammonium + Uridine  (cytosol)
   Genes: Bifidobacterium_longum_BXY01__.RAST.CDS.909

9. 5-Nucleotidase (dTMP), EC 3.1.3.35, 3.1.3.5, 3.1.3.89
   dTMP + H2O => phosphate + Thymidine  (cytosol)
   Genes: Bifidobacterium_longum_BXY01__.RAST.CDS.1534 or Bifidobacterium_longum_BXY01__.RAST.CDS.1523

10. P1,P4-Bis(5-nucleosyl)-tetraphosphate nucleotidohydrolase, EC 3.6.1.17
   H2O + P1,P4-Bis(5-uridyl) tetraphosphate; UppppU <=> 2 H+ + UMP + UTP  (cytosol)
   Genes: Bifidobacterium_longum_BXY01__.RAST.CDS.935

11. 5-Nucleotidase (UMP), EC 3.1.3.5
   H2O + UMP => phosphate + Uridine  (cytosol)
   Genes: Bifidobacterium_longum_BXY01__.RAST.CDS.1534 or Bifidobacterium_longum_BXY01__.RAST.CDS.1523

Genes: Bifidobacterium_longum_BXY01__.RAST.CDS.1539, Bifidobacterium_longum_BXY01__.RAST.CDS.909, Bifidobacterium_longum_BXY01__.RAST.CDS.1228, Bifidobacterium_longum_BXY01__.RAST.CDS.1534, Bifidobacterium_longum_BXY01__.RAST.CDS.1523, Bifidobacterium_longum_BXY01__.RAST.CDS.935